Organism: Solanum tuberosum
Source: PotatoCyc table of 20230103 (computationally predicted pathway/genome database)

Reaction steps:
1. cyanidin + UDP-α-D-glucose => cyanidin-3-O-β-D-glucoside + UDP + H+ (EC 2.4.1.115)
   enzyme: anthocyanidin 3-O-glucosyltransferase, encoded by Soltu.DM.09G017160, Soltu.DM.02G025510, Soltu.DM.02G006810, Soltu.DM.02G006790, Soltu.DM.02G006780
2. cyanidin-3-O-β-D-glucoside + UDP-α-D-xylose => cyanidin 3-O-β-D-sambubioside + UDP + H+ (EC 2.4.2.51)
   enzyme: cyanidin 3-O-glucoside 2''-O-xylosyltransferase, encoded by Soltu.DM.04G006990, Soltu.DM.04G007000, Soltu.DM.04G033790, Soltu.DM.04G033830, Soltu.DM.04G033840, Soltu.DM.04G033880, Soltu.DM.04G033890, Soltu.DM.04G034420, Soltu.DM.09G005590, Soltu.DM.10G002510
3. cyanidin 3-O-β-D-sambubioside + (E)-4-coumaroyl-CoA + H+ => cyanidin 3-O-β-D-(p-coumaroyl)-sambubioside + coenzyme A (EC 2.3.1)
   no enzyme is linked to this step in the database
4. cyanidin-3-O-β-D-glucoside + (E)-4-coumaroyl-CoA => cyanidin 3-O-β-D-p-coumaroylglucoside + coenzyme A (EC 2.3.1)
   no enzyme is linked to this step in the database
   follows step 1
5. cyanidin 3-O-β-D-p-coumaroylglucoside + UDP-α-D-xylose => cyanidin 3-O-β-D-(p-coumaroyl)-sambubioside + UDP (EC 2.4.2)
   enzyme: cyanidin 3-O-p-coumaroylglucoside 2-O\"-xylosyltransferase, encoded by Soltu.DM.04G006990, Soltu.DM.04G007000, Soltu.DM.04G033790, Soltu.DM.04G033830, Soltu.DM.04G033840, Soltu.DM.04G033880, Soltu.DM.04G033890, Soltu.DM.04G034420, Soltu.DM.09G005590, Soltu.DM.10G002510
6. cyanidin 3-O-β-D-(p-coumaroyl)-sambubioside + UDP-α-D-glucose => cyanidin 3-O-[2"-O-(xylosyl)-6"-O-(p-coumaroyl) glucoside] 5-O-glucoside + UDP (EC 2.4.1)
   no enzyme is linked to this step in the database
   follows step 3
7. cyanidin 3-O-[2"-O-(xylosyl)-6"-O-(p-coumaroyl) glucoside] 5-O-glucoside + malonyl-CoA + H+ => cyanidin 3-O-[2"-O-(xylosyl)-6"-O-(p-coumaroyl) glucoside] 5-O-malonylglucoside + coenzyme A (EC 2.3.1)
   no enzyme is linked to this step in the database
8. cyanidin 3-O-[2"-O-(xylosyl)-6"-O-(p-coumaroyl) glucoside] 5-O-malonylglucoside + 1-O-sinapoyl-β-D-glucose => cyanidin 3-O-[2"-O-(2"'-O-(sinapoyl) xylosyl) 6"-O-(p-coumaroyl) glucoside] 5-O-[6""-O-(malonyl) glucoside + D-glucopyranose (EC 2.3.1)
   no enzyme is linked to this step in the database
9. cyanidin 3-O-[2"-O-(2"'-O-(sinapoyl) xylosyl) 6"-O-(p-coumaroyl) glucoside] 5-O-[6""-O-(malonyl) glucoside + 1-O-sinapoyl-β-D-glucose => cyanidin 3-O-[2"-O-(2"'-O-(sinapoyl) xylosyl) 6"-O-(p-O-(glucosyl)-p-coumaroyl) glucoside] 5-O-[6""-O-(malonyl) glucoside + sinapate + H+ (EC 2.4.1)
   no enzyme is linked to this step in the database

Genes (15): Soltu.DM.09G017160, Soltu.DM.02G025510, Soltu.DM.02G006810, Soltu.DM.02G006790, Soltu.DM.02G006780, Soltu.DM.04G006990, Soltu.DM.04G007000, Soltu.DM.04G033790, Soltu.DM.04G033830, Soltu.DM.04G033840, Soltu.DM.04G033880, Soltu.DM.04G033890, Soltu.DM.04G034420, Soltu.DM.09G005590, Soltu.DM.10G002510

This is the pathway anthocyanidin modification (Arabidopsis)

Identifier: PWY-7450
Synonyms: Arabidopsis anthocyanin A11 biosynthesis
Pathway class: Anthocyanin Biosynthesis
Linked pathways: cyanidin -> anthocyanin biosynthesis
Evidence in the reference record: experimental
References: PMID 20035037, 11830144, 15807784, 21899608, 17425720, 17292360, 17600138, 23298714

Summary (from the reference record of this pathway):
The phenylpropanoid biosynthesis (see phenylpropanoid biosynthesis, initial reactions, phenylpropanoid biosynthesis) generates a multitude of compounds involved in structural integrity, plant defense and interactions with the biotic and abiotic environment [PMID 20035037]. It is also the gateway to a number of phenylpropanoid derivatives, for instance flavonoids which fulfill important roles in the reproduction and survival of plants. The model plant Arabidopsis thaliana represents the most thoroughly researched plant in terms of elucidating the biosynthetic routes, enzymes, encoding genes and regulatory aspects of the diverse compound classes originating from the basic phenylpropanoids. Descendants of this compounds, e.g. simple anthocyanins are often further modified by sequential hydroxylation, methylation, glucosylation and acylation which often results in complex anthocyanin structures such as the main anthocyanin found in Arabidopsis, i.e. -O-(2 [PMID 11830144]. Such modifications are discussed as metabolic events which may alter light-absorption properties, stabilize pigments, effect water solubility, lower enzymatic degradation and enhance their bioavailability in diet. The pathway depicted above describes the biosynthetic route of this compound also referred to as A11 according to the classification of [PMID 15807784]. Although the various steps leading to A11 have been enzymatically characterized and the reaction sequence is supported by experimental data certain modifications may still occur in a different order, for instance the xylosylation [PMID 21899608] or early acylation [PMID 17425720] of cyanidin-3-O-β-D-glucoside which is illustrated by the fork in the pathway which eventually merges into the formation of -O-xylosyl) 6. Nevertheless, in general the biosynthetic route to A11 is thought to proceed in a defined order rather than in a network of reactions [PMID 17425720]. Oftentimes enzymes catalyzing modification steps in secondary metabolism are characterized by broad substrate specificity and may not be identifiable through sequence homology which requires variegated approaches including transcriptomics and metabolomics analyses [PMID 17425720, 15807784, 17292360, 15908604]. The xylosylation at C-2" and the coumaryolation at C-6" appear to be the first modifications of cyanidin-3-O-β-D-glucoside because cyanidin 3,5-di-O-β-D-glucoside is not a suitable acceptor for the corresponding cyanidin 2"-xylosyltransferase [PMID 21899608] and cyanidin 6"-coumaroyltransferase [PMID 17425720]. Following the 5-O-glucosylation of -O-xylosyl) 6 [PMID 15807784] malonysation of the 5-Oglucose moiety is next because the cyanidin 5-O-glucoside 6"-O-malonyltransferase (5MaT) does not accept more advanced modified cyanide where the coumaroyl group has been further glucosylated [PMID 17292360]. In vivo experiments with Arabidopsis mutants with a knocked out serine carboxypeptidase-like (SCPL) enzyme that catalyzes sinapoylation indicate that this is the second to last step in the A11 formation [PMID 17600138] which biosynthesis is finalized by an acylglucose dependent anthocyanin glucosyltransferase [PMID 23298714].
